L-methionine biosynthesis via salvage pathway in Planococcus versutus

Class: Amino-acid biosynthesis. Proteins placed by automatic annotation (unreviewed entries).

Sub-pathway: S-methyl-5-thio-alpha-D-ribose 1-phosphate from S-methyl-5'-thioadenosine (hydrolase route)
Step 1 of 2: adenosylhomocysteine nucleosidase (EC 3.2.2.9); methylthioadenosine nucleosidase (EC 3.2.2.16). Genes: mtnN (I858_000680, A0A1B1RXD3)
  S-methyl-5'-thioadenosine + H2O = 5-(methylsulfanyl)-D-ribose + adenine [RHEA:13617]
  S-adenosyl-L-homocysteine + H2O = S-(5-deoxy-D-ribos-5-yl)-L-homocysteine + adenine [RHEA:17805]
  5'-deoxyadenosine + H2O = 5-deoxy-D-ribose + adenine [RHEA:29859]
